Methane metabolism - Pyrobaculum oguniense
KEGG pathway pog00680
Organism: Pyrobaculum oguniense (Prokaryotes > Archaea > Thermoproteota > Pyrobaculum)
Derived from the reference map by orthology, which does not show that the pathway is active here.
Class: Metabolism > Energy metabolism

Methane is metabolized principally by methanotrophs and methanogens in the global carbon cycle. Methanotrophs consume methane as the only source of carbon, while methanogens produce methane as a metabolic byproduct. Methylotrophs, which are microorganisms that can obtain energy for growth by oxidizing one-carbon compounds, such as methanol and methane, are situated between methanotrophs and methanogens. Methanogens can obtain energy for growth by converting a limited number of substrates to methane under anaerobic conditions. Three types of methanogenic pathways are known: CO2 to methane, methanol to methane, and acetate to methane. Methanogens use 2-mercaptoethanesulfonate (CoM; coenzyme M) as the terminal methyl carrier in methanogenesis and have four enzymes for CoM biosynthesis. Coenzyme B-Coenzyme M heterodisulfide reductase (Hdr), requiring for the final reaction steps of methanogenic pathway, is divided into two types: cytoplasmic HdrABC in most methanogens and membrane-bound HdrED in Methanosarcina species. In methanotrophs and methyltrophs methane is oxidized to form formaldehyde, which is at the diverging point for further oxidation to CO2 for energy source and assimilation for biosynthesis. There are three pathways that convert formaldehyde to C2 or C3 compounds: serine pathway, ribulose monophosphate pathway, and xylulose monophosphate pathway. The first two pathways are found in prokaryotes and the third is found in yeast. As a special case of methylotrophs, various amines can be used as carbon sources in trimethylamine metabolism.

## Formaldehyde assimilation, serine pathway (module M00346, partly present)
1. Glycine => L-Serine. 5,10-Methylenetetrahydrofolate + Glycine + H2O <=> Tetrahydrofolate + L-Serine (R00945, EC 2.1.2.1). Catalysed by glycine hydroxymethyltransferase: Pogu_2442.
2. L-Serine => Hydroxypyruvate. L-Serine + Glyoxylate <=> Hydroxypyruvate + Glycine (R00588, EC 2.6.1.45). Catalysed by alanine-glyoxylate transaminase / serine-glyoxylate transaminase / serine-pyruvate transaminase: Pogu_0260.
3. Hydroxypyruvate => D-Glycerate. Reaction R01388. No gene is listed for this step.
4. D-Glycerate => 2-Phospho-D-glycerate. D-Glycerate + ATP <=> 2-Phospho-D-glycerate + ADP (R08572, EC 2.7.1.165). Catalysed by glycerate 2-kinase: Pogu_1888.
5. 2-Phospho-D-glycerate <=> Phosphoenolpyruvate. 2-Phospho-D-glycerate <=> Phosphoenolpyruvate + H2O (R00658, EC 4.2.1.11). Catalysed by enolase 1/2/3: Pogu_2434.
6. Phosphoenolpyruvate => Oxaloacetate. Orthophosphate + Oxaloacetate <=> H2O + Phosphoenolpyruvate + CO2 (R00345, EC 4.1.1.31). Catalysed by phosphoenolpyruvate carboxylase: Pogu_1318.
7. Oxaloacetate => (S)-Malate. (S)-Malate + NAD+ <=> Oxaloacetate + NADH + H+ (R00342, EC 1.1.1.37). Catalysed by malate dehydrogenase: Pogu_0643.
8. (S)-Malate => L-Malyl-CoA. Reaction R01256. No gene is listed for this step.
9. L-Malyl-CoA => Glyoxylate. Reaction R00473. No gene is listed for this step.
10. Glyoxylate => Glycine. Reaction R00588 (Pogu_0260), as in step 2 of module M00346.

## Serine biosynthesis, glycerate-3P => serine (module M00020, partly present)
1. 3-Phospho-D-glycerate => 3-Phosphonooxypyruvate. 3-Phospho-D-glycerate + NAD+ <=> 3-Phosphonooxypyruvate + NADH + H+ (R01513, EC 1.1.1.95). Catalysed by D-3-phosphoglycerate dehydrogenase / 2-oxoglutarate reductase: Pogu_0396.
2. 3-Phosphonooxypyruvate => O-Phospho-L-serine. Reaction R04173. No gene is listed for this step.
3. O-Phospho-L-serine => L-Serine. O-Phospho-L-serine + H2O <=> L-Serine + Orthophosphate (R00582, EC 3.1.3.3). Catalysed by phosphoserine phosphatase: Pogu_0044.

## Further reactions
  Acetate <=> Acetyl-CoA. ATP + Acetate + CoA <=> AMP + Diphosphate + Acetyl-CoA (R00235, EC 6.2.1.1). Catalysed by acetyl-CoA synthetase: Pogu_0907, Pogu_1406, Pogu_1993.
  (2R)-3-Sulfolactate => 3-Sulfopyruvate. (2R)-3-Sulfolactate + NAD+ <=> 3-Sulfopyruvate + NADH + H+ (R07136, EC 1.1.1.37). Catalysed by malate dehydrogenase: Pogu_0643.
  Glycerone phosphate <=> D-Fructose 1,6-bisphosphate. D-Fructose 1,6-bisphosphate <=> Glycerone phosphate + D-Glyceraldehyde 3-phosphate (R01068, EC 4.1.2.13). Catalysed by fructose 1,6-bisphosphate aldolase/phosphatase: Pogu_2343.
  D-Fructose 1,6-bisphosphate => D-Fructose 6-phosphate. D-Fructose 1,6-bisphosphate + H2O <=> D-Fructose 6-phosphate + Orthophosphate (R00762, EC 3.1.3.11). Catalysed by fructose 1,6-bisphosphate aldolase/phosphatase: Pogu_2343.
  D-Ribulose 5-phosphate + Formaldehyde <=> D-arabino-Hex-3-ulose 6-phosphate (R05338, EC 4.1.2.43). Catalysed by 3-hexulose-6-phosphate synthase: Pogu_0300.
  D-arabino-Hex-3-ulose 6-phosphate <=> D-Fructose 6-phosphate (R05339, EC 5.3.1.27). Catalysed by 6-phospho-3-hexuloisomerase: Pogu_1737.
  L-Serine => 5,10-Methylenetetrahydromethanopterin. L-Serine + 5,6,7,8-Tetrahydromethanopterin <=> 5,10-Methylenetetrahydromethanopterin + Glycine + H2O (R09099, EC 2.1.2.1). Catalysed by glycine hydroxymethyltransferase: Pogu_2442.
  2-Phospho-D-glycerate <=> 3-Phospho-D-glycerate (R01518, EC 5.4.2.12). Catalysed by 2,3-bisphosphoglycerate-independent phosphoglycerate mutase: Pogu_0674.
  Formate => CO2. Formate + NAD+ <=> H+ + CO2 + NADH (R00519, EC 1.17.1.9). Catalysed by formate dehydrogenase major subunit: Pogu_1400; formate dehydrogenase iron-sulfur subunit: Pogu_1401, Pogu_1425; formate dehydrogenase subunit gamma: Pogu_1402.
  Acetyl-CoA => Pyruvate. 2 Reduced ferredoxin + Acetyl-CoA + CO2 + 2 H+ <=> 2 Oxidized ferredoxin + Pyruvate + CoA (R01196, EC 1.2.7.1). Catalysed by pyruvate ferredoxin oxidoreductase alpha subunit: Pogu_0428, Pogu_2285; pyruvate ferredoxin oxidoreductase beta subunit: Pogu_0429, Pogu_2284; pyruvate ferredoxin oxidoreductase delta subunit: Pogu_0427, Pogu_2286; pyruvate ferredoxin oxidoreductase gamma subunit: Pogu_0426, Pogu_2287.
  Pyruvate => Phosphoenolpyruvate. ATP + Pyruvate + H2O <=> AMP + Phosphoenolpyruvate + Orthophosphate (R00199, EC 2.7.9.2). Catalysed by pyruvate, water dikinase: Pogu_0746, Pogu_1793, Pogu_1794.

## Compounds on the reference map, across all species
CO2; Pyruvate; Acetyl-CoA; Acetate; Oxaloacetate; Glycine; Glyoxylate; Formate; L-Serine; Formaldehyde; Phosphoenolpyruvate; L-Tyrosine; D-Fructose 6-phosphate; Tetrahydrofolate; Glycerone phosphate; D-Glyceraldehyde 3-phosphate; Methanol; 5,10-Methylenetetrahydrofolate; (S)-Malate; Hydroxypyruvate; Glycerone; 3-Phospho-D-glycerate; D-Ribulose 5-phosphate; Methylamine; Acetyl phosphate; D-Xylulose 5-phosphate; CO; D-Glycerate; 2-Oxoadipate; D-Fructose 1,6-bisphosphate; Tyramine; Dimethylamine; Trimethylamine; Sulfoacetaldehyde; 2-Phospho-D-glycerate; Methanofuran; Coenzyme F420; Formylmethanofuran; O-Phospho-L-serine; S-Formylglutathione; N-Methyl-L-glutamate; Reduced coenzyme F420; Trimethylamine N-oxide; 5,6,7,8-Tetrahydromethanopterin; 5-Formyl-5,6,7,8-tetrahydromethanopterin; Methane; 3-Phosphonooxypyruvate; Coenzyme M; 2-(Methylthio)ethanesulfonate; 5,10-Methenyltetrahydromethanopterin; L-Malyl-CoA; 5,10-Methylenetetrahydromethanopterin; 5-Methyl-5,6,7,8-tetrahydromethanopterin; Coenzyme B; 5-Amino-6-(1-D-ribitylamino)uracil; Coenzyme M 7-mercaptoheptanoylthreonine-phosphate heterodisulfide; 3-Sulfopyruvate; D-arabino-Hex-3-ulose 6-phosphate; (2R)-O-Phospho-3-sulfolactate; (2R)-3-Sulfolactate; S-(Hydroxymethyl)glutathione; (R)-(Homo)2-citrate; 2-Oxopimelate; 2-Oxosuberate; 7-Oxoheptanoic acid; 7-Mercaptoheptanoic acid; 7-Mercaptoheptanoylthreonine; (-)-threo-Iso(homo)2-citrate; (R)-(Homo)3-citrate; (-)-threo-Iso(homo)3-citrate; 5-Methyl-H4SPT; Tetrahydrosarcinapterin; Coenzyme F420-3; Coenzyme F420-1; Coenzyme F420-0; 7,8-Didemethyl-8-hydroxy-5-deazariboflavin; (2S)-Lactyl-2-diphospho-5'-guanosine; (2S)-2-Phospholactate; cis-(Homo)2-aconitate; cis-(Homo)3-aconitate; gamma-Glutamyltyramine; (5-Formylfuran-3-yl)methyl phosphate; [5-(Aminomethyl)furan-3-yl]methyl phosphate; [5-(Aminomethyl)furan-3-yl]methyl diphosphate; (4-{4-[2-(gamma-L-Glutamylamino)ethyl]phenoxymethyl}furan-2-yl)methanamine; 5-Amino-5-(4-hydroxybenzyl)-6-(D-ribitylimino)-5,6-dihydrouracil; Dehydro coenzyme F420-0; Enolpyruvoyl-2-diphospho-5'-guanosine

## Related pathways
  Glycolysis / Gluconeogenesis; Pentose phosphate pathway; Glycine, serine and threonine metabolism; Lysine biosynthesis; Glyoxylate and dicarboxylate metabolism; Other carbon fixation pathways; Riboflavin metabolism; Folate biosynthesis; Nitrogen metabolism; Sulfur metabolism
